MapMan bin: Cell wall organisation > pectin > modification and degradation > polygalacturonase activities
Species: Asparagus officinalis
Database: MapMan bin assignment (PLAZA 5.0)
Identifier: 21.3.5.1
Parent bin: Cell wall organisation > pectin > modification and degradation
Child terms with annotated genes: Cell wall organisation > pectin > modification and degradation > polygalacturonase activities > polygalacturonase (QRT2) (4); Cell wall organisation > pectin > modification and degradation > polygalacturonase activities > polygalacturonase (QRT3) (1); Cell wall organisation > pectin > modification and degradation > polygalacturonase activities > polygalacturonase (PGX1) (3)

Cell wall organisation > pectin > modification and degradation > polygalacturonase activities > polygalacturonase (QRT2) (4):
evm.TU.AsparagusV1_10.86.V1.1, evm.TU.AsparagusV1_03.1489.V1.1, evm.TU.AsparagusV1_08.969.V1.1, evm.TU.AsparagusV1_08.970.V1.1

Cell wall organisation > pectin > modification and degradation > polygalacturonase activities > polygalacturonase (QRT3) (1):
evm.TU.AsparagusV1_06.138.V1.1

Cell wall organisation > pectin > modification and degradation > polygalacturonase activities > polygalacturonase (PGX1) (3):
evm.TU.AsparagusV1_01.2757.V1.1, evm.TU.AsparagusV1_01.365.V1.1, evm.TU.AsparagusV1_05.1338.V1.1
